Chromatin organisation > DNA methylation > ROS1-mediated DNA demethylation > ROS1-recruitment complex > transposon-derived factor HDP1
Lolium perenne, MapMan bin assignment (PLAZA 5.0)

Identifier: 12.5.3.2.4
Parent bin: Chromatin organisation > DNA methylation > ROS1-mediated DNA demethylation > ROS1-recruitment complex

Genes assigned to this bin (1):
- V3.Lp_chr4_0G20164
